Phenylalanine metabolism in Citrobacter telavivensis
Subsystem of 2653933.3 (emmamglass/ProbioticsAndWomensHealth), a genome-scale metabolic model of Citrobacter telavivensis. It holds 17 reactions and 30 genes.
The model file names no subsystems; reactions are grouped by the subsystem or pathway that their identifiers have in BiGG, VMH, KEGG or MetaCyc, so a group may be only a fragment of its pathway.
The model names genes by KEGG entries, such as cfar:CI104_14295. These are probably homologs, not this organism's own genes.

- CoA + Acetaldehyde + NAD ⇌ Acetyl-CoA + NADH + H+ in the cytosol. Acetaldehyde Dehydrogenase (Acetylating) (EC 1.2.1.10), encoded by cfar:CI104_14295 or cama:F384_13560.
- Acetyl-CoA + Succinyl-CoA ⇌ 3-Oxoadipyl-CoA + CoA in the cytosol. Succinyl-CoA:acetyl-CoA C-acyltransferase (EC 2.3.1.-, 2.3.1.16, 2.3.1.174), encoded by cama:F384_12490 or cfar:CI104_13795 or cfar:CI104_24655.
- (3S)-3-Hydroxyadipyl-CoA + NAD ⇌ 3-Oxoadipyl-CoA + NADH + H+ in the cytosol. 3-Hydroxyadipyl-Coa Dehydrogenase (EC 1.1.1.157, 1.1.1.35), encoded by cama:F384_20830 or cama:F384_12485.
- 4-Hydroxy-3-methoxyphenyl-beta-hydroxypropionyl-CoA ⇌ Vanillin + Acetyl-CoA in the cytosol. 3-Hydroxy-3-(4-Hydroxy-3-Methoxyphenyl)Propionyl-Coa:Vanillin Lyase (Acetyl-Coa-Forming) (EC 4.1.2.41), encoded by rsv:Rsl_444.
- L-Glutamate + Phenylpyruvate ⇌ 2-Oxoglutarate + L-Phenylalanine in the cytosol. Phenylalanine Transaminase (EC 2.6.1.1, 2.6.1.5, 2.6.1.57), encoded by cama:F384_10890 or cama:F384_04460 or caf:AL524_05140.
- O2 + L-Phenylalanine → H2O + CO2 + 2-Phenylacetamide in the cytosol. L-Phenylalanine:Oxygen Oxidoreductase (Decarboxylating) (EC 1.11.1.21, 1.11.1.7, 1.13.12.9), encoded by cama:F384_21680.
- 2-Phenylacetamide + H2O + H+ ⇌ PACT + NH3 in the cytosol. 2-phenylacetamide amidohydrolase (EC 3.5.1.4), encoded by lagg:B0E33_10030 or vei:Veis_0353 or cama:F384_01140.
- ATP + CoA + PACT → PPi + AMP + 2 H+ + Phenylacetyl-CoA in the cytosol. Phenylacetate-Coa Ligase (EC 6.2.1.30), encoded by dba:Dbac_1405 or dov:DSCO28_35770 or dalk:DSCA_28400 or dwd:DSCW_47150.
- Phenylacetyl-CoA + NADPH + O2 + H+ → 2-(1,2-Epoxy-1,2-dihydrophenyl)acetyl-CoA + H2O + NADP in the cytosol. Phenylacetyl-Coa:Oxygen Oxidoreductase (1,2-Epoxidizing) (EC 1.14.13.149), encoded by pob:LPB03_08155 or sdv:BN159_7595 or wfu:AXE80_01435.
- H2O + 2 Chinone + Phenylacetyl-CoA ⇌ Phenylglyoxylyl-CoA + 2 Quinol in the cytosol. phenylacetyl-CoA:quinone oxidoreductase (EC 1.17.5.1), encoded by tmz:Tmz1t_2960 or tmz:Tmz1t_0200.
- H2O + Phenylglyoxylyl-CoA → Benzoylformate + CoA + H+ in the cytosol. phenylglyoxylyl-CoA hydrolase (EC 3.1.2.25), encoded by tmz:Tmz1t_2960 or tmz:Tmz1t_0200.
- (3S)-3-Hydroxyadipyl-CoA ⇌ 5-Carboxy-2-pentenoyl-CoA + H2O in the cytosol. 2,3-Dehydroadipyl-Coa Hydratase (EC 4.2.1.17), encoded by cama:F384_20830 or cama:F384_12485 or dex:HWD60_13890 or aori:SD37_11980.
- Phenethylamine + H2O + O2 → alpha-Tolualdehyde + NH3 + H2O2 in the cytosol. Aminephen-Rxn.P (EC 1.4.3.21, 1.4.3.4, 1.4.3.6), encoded by sen:SACE_4854.
- (E)-Cinnamate + NADH + H+ ⇌ Phenylpropanoate + NAD in the cytosol. Phenylpropanoate:NAD+ delta2-oxidoreductase (EC 1.3.1.31), encoded by tep:TepRe1_1798.
- Caffeoyl-CoA + S-Adenosyl-L-methionine ⇌ S-Adenosyl-homocysteine + H+ + Feruloyl-CoA in the cytosol. Caffeoyl-CoA O-methyltransferase (EC 2.1.1.104), encoded by nio:NITINOP_1894.
- Feruloyl-CoA + H2O ⇌ 4-Hydroxy-3-methoxyphenyl-beta-hydroxypropionyl-CoA in the cytosol. trans-feruloyl-CoA hydro-lyase (EC 4.2.1.101), encoded by rsv:Rsl_444.
- Hippurate + H2O ⇌ Glycine + Benzoate in the cytosol. N-Benzoylglycine amidohydrolase (EC 3.5.1.32), encoded by vbo:CKY39_32710.

Genes: cfar:CI104_14295, cama:F384_13560, cama:F384_10890, cama:F384_04460, caf:AL524_05140, cama:F384_20830, cama:F384_12485, dex:HWD60_13890, aori:SD37_11980, pob:LPB03_08155, sdv:BN159_7595, wfu:AXE80_01435, cama:F384_12490, cfar:CI104_13795, cfar:CI104_24655, tmz:Tmz1t_2960, tmz:Tmz1t_0200, rsv:Rsl_444, lagg:B0E33_10030, vei:Veis_0353, cama:F384_01140, sen:SACE_4854, cama:F384_21680, dba:Dbac_1405, dov:DSCO28_35770, dalk:DSCA_28400, dwd:DSCW_47150, tep:TepRe1_1798, nio:NITINOP_1894, vbo:CKY39_32710